TCA cycle, glyoxylate bypass in Dickeya dadantii 3937

Genome GCF_000147055.1 (Gammaproteobacteria); 2 of 2 orthologous groups present.

- AceA, Isocitrate lyase (COG2224; EC 4.1.3.1): DDA3937_RS19055 (WP_013319673.1, 435 aa)
- AceB, Malate synthase (COG2225; EC 2.3.3.9): DDA3937_RS19060 (WP_013319674.1, 532 aa)
